Organism: Pukyongiella litopenaei SH-1, genome GCF_003008555.2 (Alphaproteobacteria); 7 of 12 orthologous groups of one pathway present.

- RlmE, 23S rRNA U2552 (ribose-2'-O)-methylase RlmE/FtsJ (COG0293; EC 2.1.1.166): C6Y53_RS18315 (WP_106473734.1, 233 aa)
- RlmH, 23S rRNA pseudoU1915 N3-methylase RlmH (COG1576; EC 2.1.1.177): C6Y53_RS09105 (WP_106472147.1, 156 aa)
- RlmK, 23S rRNA G2069 N7-methylase RlmK or C1962 C5-methylase RlmI (COG1092; EC 2.1.1.264): C6Y53_RS16375 (WP_106474151.1, 400 aa)
- RlmL, 23S rRNA G2445 N2-methylase RlmL (COG0116; EC 2.1.1.173): C6Y53_RS01035 (WP_106470743.1, 370 aa)
- RlmN, 23S rRNA A2503 and tRNA A37 adenine C2-methylase RlmN (COG0820; EC 2.1.1.192): C6Y53_RS13460 (WP_106474109.1, 395 aa)
- RlhA, 23S rRNA C2501 and tRNA U34 5'-hydroxylation protein RlhA/YrrN/YrrO (COG0826): C6Y53_RS05855 (WP_244614949.1, 302 aa), C6Y53_RS05860 (WP_106471591.1, 332 aa)
- RluA, 23S rRNA- or tRNA-specific pseudouridine synthase RluA (COG0564; EC 5.4.99.28;EC 5.4.99.29): C6Y53_RS01050 (WP_106470746.1, 344 aa), C6Y53_RS08820 (WP_106472098.1, 216 aa), C6Y53_RS10590 (WP_106472407.1, 347 aa)
Not found in this genome: RlmF (COG3129), RlmJ (COG2961), RlmM (COG2933), MrnC (COG1939), YhaM (COG3481)

Pathway or system: 23S rRNA modification.
